Cytoskeleton organisation > microtubular network > Kinesin microtubule-based motor protein activities > motor protein (Kinesin-12)
Triticum dicoccoides, MapMan bin assignment (PLAZA 5.0)

Identifier: 20.1.3.10
Parent bin: Cytoskeleton organisation > microtubular network > Kinesin microtubule-based motor protein activities

Genes assigned to this bin (10):
TRIDC2BG022610, TRIDC2AG039780, LOC119303152, LOC119307578, LOC119311832, LOC119299433, TRIDC6AG057650, TRIDC2BG042860, TRIDC5AG005650, LOC119307259
